A0A1Y7VIT3
Organism: Mus musculus (translated from human by orthology)
Evidence: text mining, prediction, high-throughput screens or automatic expansion of pathway diagrams; not curated as such by hand
Identifier: A0A1Y7VIT3

Text-mined or predicted regulation:
Transcription factors without a cited paper, each regulates transcription of A0A1Y7VIT3: Cebpa, Ctcf, Gata2, Mitf, Prdm14, Runx1, Stat1, Tal1, Tfap2c [PAZAR, DoRothEA confidence D]; E2f1 [ENCODE-proximal, PAZAR, DoRothEA confidence D]; Esr1 [ARACNe-GTEx, PAZAR, ReMap, DoRothEA confidence B]; Gata3 [PAZAR, ReMap, DoRothEA confidence B]; Hnf4a [ARACNe-GTEx, PAZAR, DoRothEA confidence D]; Hoxb13, Ncoa2, Ncoa3, Nr1h2, Sox10, Tcf4, Zfp217 [ReMap, DoRothEA confidence D]